Menaquinone biosynthesis in Streptomyces kanasensis

Class: Quinol/quinone metabolism. Proteins placed by automatic annotation (unreviewed entries).

Sub-pathway: menaquinol from 1,4-dihydroxy-2-naphthoate
Step 2 of 2: demethylmenaquinone methyltransferase (EC 2.1.1.163). Genes: menG (ATE80_29270, A0A100Y0K9)
  a 2-demethylmenaquinol + S-adenosyl-L-methionine = a menaquinol + S-adenosyl-L-homocysteine + H(+) [RHEA:42640]

Not placed at a step:
Member: futalosine hydrolase (EC 3.2.2.26). Genes: mqnB (ATE80_17930, A0A100Y4I2)
  futalosine + H2O = dehypoxanthine futalosine + hypoxanthine [RHEA:25904]
Member: aminodeoxyfutalosine synthase (EC 2.5.1.120). Genes: mqnE (ATE80_24690, A0A117IUJ8)
  3-[(1-carboxyvinyl)-oxy]benzoate + S-adenosyl-L-methionine + H2O = 6-amino-6-deoxyfutalosine + hydrogencarbonate + L-methionine + H(+) [RHEA:33075]
Member: cyclic dehypoxanthinyl futalosine synthase (EC 1.21.98.1). Genes: mqnC (ATE80_29280, A0A100Y0F5)
  dehypoxanthine futalosine + S-adenosyl-L-methionine = cyclic dehypoxanthinylfutalosinate + 5'-deoxyadenosine + L-methionine + H(+) [RHEA:33083]
Member: 5,8-dihydroxy-2-naphthoate synthase (EC 4.1.99.29). Genes: mqnD (ATE80_17925, A0A100Y4E8)
  cyclic dehypoxanthinylfutalosinate = 1,4-dihydroxy-6-naphthoate + dihydroxyacetone [RHEA:33087]
Member: chorismate dehydratase (EC 4.2.1.151). Genes: mqnA (ATE80_29290, A0A100Y0G6)
  chorismate = 3-[(1-carboxyvinyl)-oxy]benzoate + H2O [RHEA:40051]
